Coenzyme F420 biosynthesis in Pilimelia anulata

Class: Cofactor biosynthesis. Proteins placed by automatic annotation (unreviewed entries).

Member: phosphoenolpyruvate guanylyltransferase (EC 2.7.7.105). Genes: fbiD (GCM10010123_20840, A0A8J3B7B8)
  phosphoenolpyruvate + GTP + H(+) = enolpyruvoyl-2-diphospho-5'-guanosine + diphosphate [RHEA:30519]
